Coenzyme metabolism > pyridoxalphosphate biosynthesis > pyridoxal 5'-phosphate synthase complex > glutaminase component
Saccharum spontaneum, MapMan bin assignment (PLAZA 5.0)

Identifier: 7.7.1.2
Parent bin: Coenzyme metabolism > pyridoxalphosphate biosynthesis > pyridoxal 5'-phosphate synthase complex

Genes assigned to this bin (3):
- Sspon.04G0019340-1A
- Sspon.04G0019340-2B
- Sspon.04G0019340-3C
